Reactions with no subsystem in Solimonas flava DSM 18980
Subsystem of EMBL GEMs Solimonas flava DSM 18980, a genome-scale metabolic model of Solimonas flava DSM 18980. It holds 16 reactions and 12 genes.

reaction | equation | compartment | EC | gene rule | PMID
4 carboxymuconolactone decarboxylase | 4-Carboxymuconolactone → CO2 + H+ + 5-Oxo-4,5-dihydrofuran-2-acetate | cytosol | 4.1.1.44 | WP_084615937.1 | -
CYSS2 | O-Acetyl-L-serine + Thiosulfate → Acetate + S-Sulfo-L-cysteine | cytosol | 2.5.1.47 | WP_028006825.1 | -
3 hydroxyacyl CoA dehydratase  3 hydroxydodecanoyl CoA | (S)-3-Hydroxydodecanoyl-CoA ⇌ H2O + Trans Dodec 2 enoyl CoA | cytosol | - | WP_028009416.1 | -
NAD(P)H-flavin oxidoreductase | Reduced FMN + NADP+ → FMN + H+ + NADPH | cytosol | 1.5.1.39 | WP_043112184.1 | -
Glutaredoxin reductase | Glutaredoxin (oxidized) + 2 Reduced glutathione → Glutaredoxin (reduced) + Oxidized glutathione | cytosol | 1.8.4.2 | WP_028007716.1 or WP_028008397.1 | -
3-ketoacyl-CoA thiolase | 3-Oxohexanoyl-CoA + CoA → Acetyl-CoA + Butanoyl-CoA | cytosol | 2.3.1.9 | WP_028006758.1 or WP_028007118.1 or WP_028009586.1 | -
Hydroxymethylglutaryl CoA synthase (ir) | Acetoacetyl-CoA + Acetyl-CoA + H2O → CoA + H+ + Hydroxymethylglutaryl CoA | cytosol | 2.3.3.10 | - | -
3-ketoacyl-CoA thiolase | 3-Oxooctanoyl-CoA + CoA → Acetyl-CoA + Hexanoyl-CoA (n-C6:0CoA) | cytosol | 2.3.1.9 | WP_028006758.1 or WP_028007118.1 | -
3-ketoacyl-CoA thiolase | 3-Oxodecanoyl-CoA + CoA → Acetyl-CoA + Octanoyl-CoA (n-C8:0CoA) | cytosol | 2.3.1.9 | WP_028006758.1 or WP_028007118.1 | -
3-ketoacyl-CoA thiolase | 3-Oxododecanoyl-CoA + CoA → Acetyl-CoA + Decanoyl-CoA (n-C10:0CoA) | cytosol | 2.3.1.9 | WP_028006758.1 or WP_028007118.1 | -
3-ketoacyl-CoA thiolase | 3-Oxotetradecanoyl-CoA + CoA → Acetyl-CoA + Dodecanoyl-CoA (n-C12:0CoA) | cytosol | 2.3.1.9 | WP_028006758.1 or WP_028007118.1 | -
3-ketoacyl-CoA thiolase | 3-Oxohexadecanoyl-CoA + CoA → Acetyl-CoA + Tetradecanoyl-CoA (n-C14:0CoA) | cytosol | 2.3.1.9 | WP_028006758.1 or WP_028007118.1 | -
OP4ENH3 | H2O + 2-Oxopent-4-enoate → 4-Hydroxy-2-oxopentanoate | cytosol | 4.2.1.80 | WP_043112214.1 | -
HOPNTAL3 | 4-Hydroxy-2-oxopentanoate → Acetaldehyde + Pyruvate | cytosol | 4.1.3.39 | WP_028007388.1 | -
Succinyldiaminopimelate transaminase | L-Glutamate + N-Succinyl-2-L-amino-6-oxoheptanedioate → 2-Oxoglutarate + N-Succinyl-LL-2,6-diaminoheptanedioate | cytosol | 2.6.1.17 | WP_028009421.1 | -
Biomass reaction | 0.000215957 10-Formyltetrahydrofolate + 0.497466 L-Alanine + 0.000215957 S-Adenosyl-L-methionine + 0.286451 L-Arginine + 0.233442 L-Asparagine + 0.233442 L-Aspartate + 52.4155 ATP + 0.00504062 Calcium + 0.00504062 Chloride + 0.000557809 CoA + 9.68419e-05 Co2+ + 0.129292 CTP + 0.000686609 Cu2+ + 0.0886878 L-Cysteine + 0.0253397 DATP + 0.0261638 DCTP + 0.0261638 DGTP + 0.0253397 DTTP + 0.000215957 FAD + 0.00650293 Fe2+ + 0.00756142 Fe3+ + 0.254849 L-Glutamine + 0.254849 L-Glutamate + 0.59329 Glycine + 0.208303 GTP + 47.0666 H2O + 0.0917461 L-Histidine + 0.281354 L-Isoleucine + 0.189029 Potassium + 0.436303 L-Leucine + 0.332324 L-Lysine + 0.148832 L-Methionine + 0.00840103 Magnesium + 0.000215957 5,10-Methylenetetrahydrofolate + 0.000669178 Mn2+ + 9.68419e-05 Menaquinol 8 + 0.00177318 NAD+ + 0.000432883 NADP+ + 0.179414 L-Phenylalanine + 0.214074 L-Proline + 0.000215957 Pyridoxal 5'-phosphate + 0.000215957 Riboflavin + 0.208977 L-Serine + 0.004201 Sulfate + 0.000215957 5,6,7,8-Tetrahydrofolate + 0.000215957 Thiamine diphosphate + 0.245675 L-Threonine + 0.0550478 L-Tryptophan + 0.133541 L-Tyrosine + 0.0968419 Undecaprenyl-diphospho-N-acetylmuramoyl-(N-acetylglucosamine)-L-ala-D-glu-meso-2,6-diaminopimeloyl-D-ala-D-ala + 0.139553 UTP + 0.409798 L-Valine + 0.000330231 Zinc → 52.2462 ADP + 52.2462 H+ + 52.242 Phosphate + 0.749462 Diphosphate | cytosol | - | - | -